MapMan bin: Protein modification > phosphorylation > TKL protein kinase superfamily > LRR-XIII protein kinase families > protein kinase (LRR-XIIIb)
Species: Lotus japonicus
Database: MapMan bin assignment (PLAZA 5.0)
Identifier: 18.4.1.13.2
Parent bin: Protein modification > phosphorylation > TKL protein kinase superfamily > LRR-XIII protein kinase families

Genes assigned to this bin (2):
- Lj5g0023482
- Lj5g0010247
